Myo-inositol biosynthesis in Pseudocercospora musae

Class: Polyol metabolism. Proteins placed by automatic annotation (unreviewed entries).

Sub-pathway: myo-inositol from D-glucose 6-phosphate
Step 2 of 2: inositol-phosphate phosphatase (EC 3.1.3.25). Genes: AC579_7452 (A0A139HSA3), AC579_8810 (A0A139I552), AC579_1012 (A0A139IB11)
  a myo-inositol phosphate + H2O = myo-inositol + phosphate [RHEA:24056]
